EMBL GEMs Alcanivorax jadensis T9: Pyruvate metabolism
Organism: Alcanivorax jadensis T9
5 reactions and 6 genes.
The model file names no subsystems; reactions are grouped by the subsystem or pathway that their identifiers have in BiGG, VMH, KEGG or MetaCyc, so a group may be only a fragment of its pathway.

reaction | equation | compartment | EC | gene rule | PMID
ACKr: Acetate kinase | Acetate + ATP <-> Acetyl phosphate + ADP | cytosol | 2.7.2.15 | T9A_RS04725 [WP_035245602_1] | -
PTAr: Phosphotransacetylase | Acetyl-CoA + Phosphate <-> Acetyl phosphate + CoA | cytosol | 2.3.1.8 | WP_035245603.1 | -
ACS: Acetyl-CoA synthetase | Acetate + ATP + CoA -> Acetyl-CoA + AMP + Diphosphate | cytosol | 6.2.1.1 | T9A_RS01865 [WP_035244580_1] or acs [WP_035244960_1] or acs [WP_035248420_1] | -
ALCD2x: Alcohol dehydrogenase (ethanol) | Ethanol + NAD+ <-> Acetaldehyde + H+ + NADH | cytosol | 1.1.1.71 | T9A_RS02000 [WP_035244615_1] or T9A_RS06175 [WP_035246048_1] | -
LALDO: D-Lactaldehyde NAD+ oxidoreductase (glutathione-formylating) | Reduced glutathione + D-Lactaldehyde + NAD+ <-> H+ + (R)-S-Lactoylglutathione + NADH | cytosol | - | T9A_RS06175 [WP_035246048_1] | -

Genes: T9A_RS04725, T9A_RS01865, acs, T9A_RS02000, T9A_RS06175, WP_035245603.1